Organism: Tarenaya hassleriana
Source: MapMan bin assignment (PLAZA 5.0)

Genes assigned to this bin (1):
- THA.LOC104802776

MapMan bin: RNA processing > pre-mRNA splicing > U2-type-intron-specific major spliceosome > U4/U6 U5 small nuclear ribonucleoprotein particle (snRNP) > protein factor (SNU23)
Identifier: 16.2.1.5.2
Parent bin: RNA processing > pre-mRNA splicing > U2-type-intron-specific major spliceosome > U4/U6 U5 small nuclear ribonucleoprotein particle (snRNP)
